Organism: Variibacter gotjawalensis. Proteins placed by automatic annotation (unreviewed entries).

Member: D-glycero-beta-D-manno-heptose-7-phosphate kinase (EC 2.7.1.167); D-glycero-beta-D-manno-heptose 1-phosphate adenylyltransferase (EC 2.7.7.70). Genes: hldE (GJW-30_1_01782, A0A0S3PTN2)
  D-glycero-beta-D-manno-heptose 7-phosphate + ATP = D-glycero-beta-D-manno-heptose 1,7-bisphosphate + ADP + H(+) [RHEA:27473]
  D-glycero-beta-D-manno-heptose 1-phosphate + ATP + H(+) = ADP-D-glycero-beta-D-manno-heptose + diphosphate [RHEA:27465]
Member: lipid IVA 3-deoxy-D-manno-octulosonic acid transferase (EC 2.4.99.12). Genes: waaA (GJW-30_1_00374, A0A0S3PPJ0)
  lipid IVA (E. coli) + CMP-3-deoxy-beta-D-manno-octulosonate = alpha-Kdo-(2->6)-lipid IVA (E. coli) + CMP + H(+) [RHEA:28066]

Pathway: LPS core biosynthesis (bacterial outer membrane biogenesis) in Variibacter gotjawalensis.
